Organism: Psychrobacter piechaudii. Proteins placed by automatic annotation (unreviewed entries).

Sub-pathway: 3-deoxy-D-manno-octulosonate from D-ribulose 5-phosphate
Step 2 of 3: 3-deoxy-8-phosphooctulonate synthase (EC 2.5.1.55). Genes: kdsA (A1232T_01154, A0A1R4GSJ5)
  D-arabinose 5-phosphate + phosphoenolpyruvate + H2O = 3-deoxy-alpha-D-manno-2-octulosonate-8-phosphate + phosphate [RHEA:14053]

Pathway: 3-deoxy-D-manno-octulosonate biosynthesis (carbohydrate biosynthesis) in Psychrobacter piechaudii.
